MapMan bin: Vesicle trafficking > ER export trafficking > protein cargo receptor activities > P24 GPI-anchor protein cargo receptor complex > component p24-delta
Species: Oryza sativa ssp. indica
Database: MapMan bin assignment (PLAZA 5.0)
Identifier: 22.1.2.1.2
Parent bin: Vesicle trafficking > ER export trafficking > protein cargo receptor activities > P24 GPI-anchor protein cargo receptor complex

Genes assigned to this bin (7):
- OsR498G0611836900.01
- OsR498G0204835200.01
- OsR498G0306040400.01
- OsR498G0917593100.01
- OsR498G0714810900.01
- OsR498G0816278900.01
- OsR498G0305871300.01
